Pathway: Ascorbate and aldarate metabolism - Segatella oris
KEGG pathway poc00053
Organism: Segatella oris (Prokaryotes > Bacteria > Bacteroidota > Segatella)
Genes are placed on KEGG's reference pathway by orthology. The organism may not use every step.
Class: Metabolism > Carbohydrate metabolism

Reactions:
  UDP-glucose => UDP-glucuronate. UDP-glucose + H2O + 2 NAD+ <=> UDP-glucuronate + 2 NADH + 2 H+ (R00286, EC 1.1.1.22). Catalysed by UDPglucose 6-dehydrogenase: ugd (NCTC13071_00629).
  L-Ribulose 5-phosphate <=> D-Xylulose 5-phosphate (R05850, EC 5.1.3.4). Catalysed by L-ribulose-5-phosphate 4-epimerase: ulaF (NCTC13071_01630).

Compounds on the reference map, across all species:
Pyruvate; 2-Oxoglutarate; UDP-glucose; Ascorbate; GDP-mannose; myo-Inositol; UDP-glucuronate; D-Glucuronate; D-Arabinose; D-Xylulose 5-phosphate; L-Arabinose; D-Galacturonate; 2,5-Dioxopentanoate; L-Arabinonate; D-Tagaturonate; UDP-D-galacturonate; 3-Dehydro-L-gulonate; D-Arabinono-1,4-lactone; 5-Dehydro-4-deoxy-D-glucarate; 2-Dehydro-3-deoxy-L-arabinonate; L-Gulonate; D-Glucarate; D-Arabinonate; D-Galactarate; L-Gulono-1,4-lactone; Monodehydroascorbate; L-Ribulose 5-phosphate; L-Arabinono-1,4-lactone; L-Galactono-1,4-lactone; 2-Hydroxy-3-oxopropanoate; Threonate; L-Galactose; GDP-L-galactose; D-Glucuronolactone; beta-D-Glucuronoside; 3-Dehydro-L-threonate; L-xylo-Hexulonolactone; L-Xylulose 5-phosphate; 2-Dehydro-3-deoxy-D-xylonate; 2-Dehydro-3-deoxy-D-glucarate; 1-Phospho-alpha-D-galacturonate; (4R,5S)-4,5,6-Trihydroxy-2,3-dioxohexanoate; D-Glucuronate 1-phosphate; L-Xylonate; L-Lyxonate; Dehydroascorbate; Dehydro-D-arabinono-1,4-lactone; 3-Dehydro-L-gulonate 6-phosphate; L-Gulose; L-Gulose 1-phosphate; GDP-L-gulose; beta-L-Galactose 1-phosphate; L-Galactonate; L-Ascorbate 6-phosphate; D-Galactaro-1,5-lactone; D-Galactaro-1,4-lactone; L-Galactono-1,5-lactone

Related pathways:
  Citrate cycle (TCA cycle); Pentose and glucuronate interconversions; Fructose and mannose metabolism; Amino sugar and nucleotide sugar metabolism; Glyoxylate and dicarboxylate metabolism
